MapMan bin: Amino acid metabolism > biosynthesis > glutamate family > glutamate-derived amino acids > arginine > carbamoyl phosphate synthetase heterodimer > large subunit
Species: Oryza brachyantha
Database: MapMan bin assignment (PLAZA 5.0)
Identifier: 4.1.1.1.2.1.1
Parent bin: Amino acid metabolism > biosynthesis > glutamate family > glutamate-derived amino acids > arginine > carbamoyl phosphate synthetase heterodimer

Genes assigned to this bin (1):
- OB01G29840
